Steroid degradation - Phreatobacter stygius
KEGG pathway pstg00984
Organism: Phreatobacter stygius (Prokaryotes > Bacteria > Alphaproteobacteria > Phreatobacter)
Projected from a reference pathway through KEGG orthologs, so not all of it need apply to this organism.
Class: Metabolism > Xenobiotics biodegradation and metabolism

Reactions
(25R)-3-Oxocholest-4-en-26-oyl-CoA <=> (25S)-3-Oxocholest-4-en-26-oyl-CoA (R13462, EC 5.1.99.4). Catalysed by alpha-methylacyl-CoA racemase: E8M01_09755, E8M01_14415.
